Trehalose biosynthesis in Actinomycetospora cinnamomea

Class: Glycan biosynthesis. Proteins placed by automatic annotation (unreviewed entries).

Member: trehalose-phosphatase (EC 3.1.3.12). Genes: C8D89_12541 (A0A2U1EC73)
  alpha,alpha-trehalose 6-phosphate + H2O = alpha,alpha-trehalose + phosphate [RHEA:23420]
Other members. Genes: C8D89_1296 (A0A2U1E989)
